EMBL GEMs Uliginosibacterium gangwonense DSM 18521: Alternate Carbon Metabolism
Organism: Uliginosibacterium gangwonense DSM 18521
88 reactions and 95 genes.
The model file names no subsystems; reactions are grouped by the subsystem or pathway that their identifiers have in BiGG, VMH, KEGG or MetaCyc, so a group may be only a fragment of its pathway.

1. 2hh24dd hydratase
   H2O + 2-Hydroxyhepta-2-4-dienedioate → 2,4-Dihydroxyhept-2-enedioate  (cytosol)
   Genes: WP_018609866.1

2. 2,4-dihydroxyhept-2-ene-1,7-dioic acid aldolase, EC 4.1.2.52
   2,4-Dihydroxyhept-2-enedioate → Pyruvate + Succinic semialdehyde  (cytosol)

3. Methylisocitrate lyase, EC 4.1.3.30
   Methylisocitrate ⇌ Pyruvate + Succinate  (cytosol)
   Genes: WP_026258788.1

4. Arabinose-5-phosphate isomerase, EC 5.3.1.13
   D-Ribulose 5-phosphate ⇌ D-Arabinose 5-phosphate  (cytosol)
   Genes: WP_018606725.1

5. Alpha-amylase
   1,4-alpha-D-glucan → Maltohexaose  (cytosol)
   Genes: WP_018604776.1

6. Maltodextrin glucosidase (maltohexaose), EC 3.2.1.20
   H2O + Maltohexaose → D-Glucose + Maltopentaose  (cytosol)
   Genes: WP_018607628.1 or WP_026258689.1

7. Xylose isomerase, EC 5.3.1.5
   D-Glucose ⇌ D-Fructose  (cytosol)
   Genes: WP_026259381.1

8. Hexokinase (D-fructose:ATP), EC 2.7.1.4
   ATP + D-Fructose → ADP + D-Fructose 6-phosphate + H+  (cytosol)
   Genes: WP_018605138.1

9. D-fructose 6-phosphate phosphatase
   D-Fructose 6-phosphate + H2O → D-Fructose + Phosphate  (cytosol)
   Genes: WP_018607616.1

10. Mannose-6-phosphate isomerase, EC 5.3.1.8
   D-Mannose 6-phosphate ⇌ D-Fructose 6-phosphate  (cytosol)
   Genes: WP_083917755.1

11. Maltodextrin glucosidase (maltopentaose), EC 3.2.1.74
   H2O + Maltopentaose → D-Glucose + Maltotetraose  (cytosol)
   Genes: WP_018607628.1 or WP_026258689.1

12. Maltodextrin glucosidase (maltotetraose)
   H2O + Maltotetraose → D-Glucose + Maltotriose  (cytosol)
   Genes: WP_018607628.1 or WP_018610760.1 or WP_026258689.1

13. Maltodextrin glucosidase (maltotriose), EC 3.2.1.20
   H2O + Maltotriose → D-Glucose + Maltose  (cytosol)
   Genes: WP_018607628.1 or WP_018610760.1 or WP_026258689.1

14. Maltose trehalose isomerase, EC 5.4.99.16
   Trehalose ⇌ Maltose  (cytosol)
   Genes: WP_018605310.1

15. Maltodextrin phosphorylase (maltoheptaose), EC 2.4.1.1
   Maltoheptaose + Phosphate ⇌ D-Glucose 1-phosphate + Maltohexaose  (cytosol)

16. UDPglucose--hexose-1-phosphate uridylyltransferase, EC 2.7.7.12
   Alpha-D-Galactose 1-phosphate + UDPglucose ⇌ D-Glucose 1-phosphate + UDPgalactose  (cytosol)
   Genes: WP_026259333.1

17. UDPglucose 4-epimerase, EC 5.1.3.2
   UDPglucose ⇌ UDPgalactose  (cytosol)
   Genes: WP_018606571.1 or WP_018609803.1 or WP_018609859.1 or WP_026258714.1

18. Alpha-amylase (periplasm)
   1,4-alpha-D-glucan → Maltohexaose  (periplasm)
   Genes: WP_018605441.1

19. N-acetylmuramate 6-phosphate hydrolase, EC 4.2.1.126
   N-acetylmuramate 6-phosphate + H2O → N-Acetyl-D-glucosamine 6-phosphate + D-Lactate  (cytosol)

20. Alcohol dehydrogenase (methanol), EC 1.1.1.244
   Methanol + NAD+ ⇌ Formaldehyde + H+ + NADH  (cytosol)
   Genes: WP_018604332.1

21. Alcohol dehydrogenase (glycerol), EC 1.1.1.72
   D-Glyceraldehyde + H+ + NADH ⇌ Glycerol + NAD+  (cytosol)
   Genes: WP_018606287.1 or (WP_018604578.1 and WP_018609772.1)

22. Glycerol dehydrogenase, EC 1.1.1.6
   Glycerol + NAD+ → Dihydroxyacetone + H+ + NADH  (cytosol)
   Genes: WP_018604790.1

23. Dihydroxyacetone phosphotransferase, EC 2.7.1.121
   Dihydroxyacetone + Phosphoenolpyruvate → Dihydroxyacetone phosphate + Pyruvate  (cytosol)

24. Alkaline phosphatase, EC 3.1.3.2
   Dihydroxyacetone phosphate + H2O → Dihydroxyacetone + Phosphate  (cytosol)
   Genes: WP_018605500.1

25. Glycerol-3-phosphate dehydrogenase (NADP), EC 1.1.1.94
   Glycerol 3-phosphate + NADP+ ⇌ Dihydroxyacetone phosphate + H+ + NADPH  (cytosol)
   Genes: WP_018606211.1

26. Tagatose-bisphosphate aldolase, EC 4.1.2.40
   D-Tagatose 1,6-biphosphate ⇌ Dihydroxyacetone phosphate + Glyceraldehyde 3-phosphate  (cytosol)

27. Glycerol kinase, EC 2.7.1.30
   ATP + Glycerol → ADP + Glycerol 3-phosphate + H+  (cytosol)
   Genes: WP_018609192.1

28. Glycerol-3-phosphatase, EC 3.1.3.21
   Glycerol 3-phosphate + H2O → Glycerol + Phosphate  (cytosol)
   Genes: WP_018607616.1 or WP_018609654.1

29. Alcohol dehydrogenase (butanol), EC 1.1.1, 1.1.1.-
   NAD+ + Butanol ⇌ Butanal + H+ + NADH  (cytosol)
   Genes: WP_018604332.1 or WP_018606287.1

30. Altronate hydrolase, EC 4.2.1.7
   D-Altronate → 2-Dehydro-3-deoxy-D-gluconate + H2O  (cytosol)
   Genes: WP_018605884.1

31. 2-dehydro-3-deoxygluconokinase, EC 2.7.1.45
   2-Dehydro-3-deoxy-D-gluconate + ATP → 2-Dehydro-3-deoxy-D-gluconate 6-phosphate + ADP + H+  (cytosol)
   Genes: WP_018607305.1 or WP_018610484.1

32. L-fucose isomerase, EC 5.3.1.3
   D Arabinose ⇌ D-Ribulose  (cytosol)
   Genes: WP_083917753.1

33. L-arabinose isomerase, EC 5.3.1.4
   L-Arabinose ⇌ L-Ribulose  (cytosol)
   Genes: WP_018605668.1

34. L-ribulokinase (L-ribulose), EC 2.7.1.16
   ATP + L-Ribulose → ADP + H+ + L-Ribulose 5-phosphate  (cytosol)
   Genes: WP_018605670.1

35. L-ribulose-phosphate 4-epimerase, EC 5.1.3.4
   L-Ribulose 5-phosphate ⇌ D-Xylulose 5-phosphate  (cytosol)
   Genes: WP_018605669.1 or WP_033406689.1

36. L-ascorbate 6-phosphate lactonase, EC 3.1.1.-
   L-ascorbate-6-phosphate + H2O → 3-keto-L-gulonate-6-phosphate + H+  (cytosol)
   Genes: WP_018606756.1

37. 3-keto-L-gulonate 6-phosphate decarboxylase, EC 4.1.1.85
   3-keto-L-gulonate-6-phosphate + H+ → CO2 + L-Xylulose 5-phosphate  (cytosol)
   Genes: WP_018606763.1

38. L-xylulose 5-phosphate 3-epimerase, EC 5.1.3.22
   L-Xylulose 5-phosphate → L-Ribulose 5-phosphate  (cytosol)
   Genes: WP_018605669.1 or WP_018606764.1

39. 3,5-cyclic-nucleotide phosphodiesterase
   H2O + Cyclic diguanosine monophosphate → H+ + 5-Phosphoguanylyl(3->5)guanosine  (cytosol)
   Genes: WP_018604536.1 or WP_018604719.1 or WP_018606097.1 or WP_018606966.1 or WP_018607060.1 or WP_018607973.1 or WP_018608139.1 or WP_018608398.1 or WP_018608974.1 or WP_018609361.1 or WP_018610023.1 or WP_026258758.1

40. Cytidine hydrolase, EC 3.2.2.8
   Cytidine + H2O → Cytosine + D-Ribose  (cytosol)

41. Ribokinase, EC 2.7.1.15
   ATP + D-Ribose → ADP + H+ + Alpha-D-Ribose 5-phosphate  (cytosol)
   Genes: WP_018604926.1

42. Phosphopentomutase, EC 5.4.2, 5.4.2.2, 5.4.2.7
   Alpha-D-Ribose 1-phosphate ⇌ Alpha-D-Ribose 5-phosphate  (cytosol)
   Genes: WP_018604348.1

43. Ribose 5-phosphate phosphatase
   H2O + Alpha-D-Ribose 5-phosphate → Phosphate + D-Ribose  (cytosol)
   Genes: WP_018607616.1

44. Deoxyribokinase, EC 2.7.1.15
   ATP + Deoxyribose → 2-Deoxy-D-ribose 5-phosphate + ADP + H+  (cytosol)

45. Deoxyribose-phosphate aldolase, EC 4.1.2.4
   2-Deoxy-D-ribose 5-phosphate → Acetaldehyde + Glyceraldehyde 3-phosphate  (cytosol)

46. Beta-fructofuranosidase, EC 3.2.1.26
   H2O + Sucrose 6-phosphate → D-Fructose + D-Glucose 6-phosphate  (cytosol)

47. Alpha,alpha-trehalose-phosphate synthase (UDP-forming), EC 2.4.1.15
   D-Glucose 6-phosphate + UDPglucose → H+ + Alpha,alpha'-Trehalose 6-phosphate + UDP  (cytosol)
   Genes: WP_018607407.1

48. Trehalose-6-phosphate hydrolase, EC 3.2.1.93
   H2O + Alpha,alpha'-Trehalose 6-phosphate → D-Glucose 6-phosphate + D-Glucose  (cytosol)
   Genes: WP_018607628.1

49. Fructose-1-phosphate kinase, EC 2.7.1.56
   ATP + D-Fructose 1-phosphate → ADP + D-Fructose 1,6-bisphosphate + H+  (cytosol)
   Genes: WP_018610048.1

50. Glucosamine-6-phosphate deaminase, EC 3.5.99.6
   D-Glucosamine 6-phosphate + H2O → D-Fructose 6-phosphate + Ammonium  (cytosol)
   Genes: WP_018608247.1

51. Galactarate dehydratase, EC 4.2.1.42
   D-Galactarate → 5-Dehydro-4-deoxy-D-glucarate + H2O  (cytosol)
   Genes: WP_033406562.1

52. 5-dehydro-4-deoxyglucarate aldolase, EC 4.1.2.20
   5-Dehydro-4-deoxy-D-glucarate → 2-Hydroxy-3-oxopropanoate + Pyruvate  (cytosol)
   Genes: WP_018606148.1

53. Tartronate semialdehyde reductase, EC 1.1.1.60
   2-Hydroxy-3-oxopropanoate + H+ + NADH ⇌ (R)-Glycerate + NAD+  (cytosol)
   Genes: WP_018606150.1 or WP_018607799.1

54. Aldose-1-epimerase, EC 5.1.3.3
   Beta D-Galactose → D-Galactose  (periplasm)
   Genes: WP_018605672.1 or WP_086010482.1

55. A-galactosidase (melibiose), EC 3.2.1.22
   H2O + Melibiose → D-Galactose + D-Glucose  (cytosol)
   Genes: WP_018608572.1 or WP_026258689.1

56. Galactokinase, EC 2.7.1.6
   ATP + D-Galactose ⇌ ADP + Alpha-D-Galactose 1-phosphate + H+  (cytosol)
   Genes: WP_018609801.1

57. Glucarate dehydratase, EC 4.2.1.40
   D-Glucarate → 5-Dehydro-4-deoxy-D-glucarate + H2O  (cytosol)
   Genes: WP_018606144.1 or WP_018606146.1

58. Glucuronate isomerase (D-glucuronate), EC 5.3.1.12
   D-Glucuronate ⇌ D-Fructuronate  (cytosol)
   Genes: WP_018606220.1

59. Mannonate oxidoreductase, EC 1.1.1.57
   D-Mannonate + NAD+ ⇌ D-Fructuronate + H+ + NADH  (cytosol)

60. Glucuronate isomerase (D-galacturonate), EC 5.3.1.12
   D-Galacturonate ⇌ D-Tagaturonate  (cytosol)
   Genes: WP_018606220.1

61. Tagaturonate reductase, EC 1.1.1.58
   D-Altronate + NAD+ ⇌ H+ + NADH + D-Tagaturonate  (cytosol)
   Genes: WP_018605882.1

62. Hydroxypyruvate reductase (NADH), EC 1.1.1.81
   H+ + Hydroxypyruvate + NADH → (R)-Glycerate + NAD+  (cytosol)
   Genes: WP_018607425.1

63. Ketoinositol reductase
   Myo-Inositol + NADP+ ⇌ H+ + NADPH + 2-Inosose  (cytosol)
   Genes: WP_018604500.1 or WP_018610428.1

64. B-galactosidase, EC 3.2.1.23
   H2O + Lactose → D-Galactose + D-Glucose  (cytosol)
   Genes: WP_018609812.1 or WP_083917583.1

65. B-galactosidase, EC 3.2.1.23
   H2O + Lactose → D-Galactose + D-Glucose  (periplasm)
   Genes: WP_083917583.1

66. Lactaldehyde dehydrogenase, EC 1.2.1.22
   H2O + L-Lactaldehyde + NAD+ → 2 H+ + L-Lactate + NADH  (cytosol)
   Genes: WP_018606540.1

67. Lacaldehyde reductase (S-propane-1,2-diol forming), EC 1.1.1.77
   H+ + L-Lactaldehyde + NADH ⇌ (S)-Propane-1,2-diol + NAD+  (cytosol)
   Genes: WP_018606287.1

68. Maltodextrin glucosidase (maltoheptaose), EC 3.2.1.20
   H2O + Maltoheptaose → D-Glucose + Maltohexaose  (cytosol)
   Genes: WP_018607628.1 or WP_026258689.1

69. D-mannonate hydrolyase, EC 4.2.1.8
   D-Mannonate → 2-Dehydro-3-deoxy-D-gluconate + H2O  (cytosol)
   Genes: WP_018606216.1

70. 2-Oxobutanoate formate lyase, EC 2.3.1.54
   2-Oxobutanoate + CoA → Formate + Propanoyl-CoA  (cytosol)
   Genes: WP_018606409.1 or (WP_018606409.1 and WP_018606410.1)

71. 2-methylcitrate synthase, EC 2.3.3.5
   H2O + Oxaloacetate + Propanoyl-CoA → 2-Methylcitrate + CoA + H+  (cytosol)
   Genes: WP_018605174.1

72. 2-methylcitrate dehydratase, EC 4.2.1.79
   2-Methylcitrate → Cis-2-Methylaconitate + H2O  (cytosol)
   Genes: WP_018605173.1

73. 2-methylisocitrate dehydratase, EC 4.2.1.99
   Cis-2-Methylaconitate + H2O ⇌ Methylisocitrate  (cytosol)
   Genes: WP_018605944.1 or WP_018607996.1

74. Phosphate acetyltransferase, EC 2.3.1.8
   Phosphate + Propanoyl-CoA → CoA + Propanoyl phosphate  (cytosol)
   Genes: WP_026258727.1

75. Propionate kinase, EC 2.7.2.15
   ADP + Propanoyl phosphate ⇌ ATP + Propionate (n-C3:0)  (cytosol)
   Genes: WP_018605273.1

76. Acetate-CoA ligase (ADP-forming), EC 6.2.1.13
   ATP + CoA + Propionate (n-C3:0) → ADP + Phosphate + Propanoyl-CoA  (cytosol)
   Genes: WP_018605172.1 or WP_018605871.1 or WP_018609202.1

77. Phenylacetate-CoA ligase, EC 6.2.1.30
   ATP + CoA + Phenylacetic acid → AMP + Phenylacetyl-CoA + Diphosphate  (cytosol)
   Genes: WP_018606894.1 or WP_018607246.1 or WP_018608545.1

78. Phosphofructokinase, EC 2.7.1.56
   ATP + D-Tagatose 6-phosphate → ADP + H+ + D-Tagatose 1,6-biphosphate  (cytosol)
   Genes: WP_018605338.1

79. Phosphoglycolate phosphatase, EC 3.1.3.18
   2-Phosphoglycolate + H2O → Glycolate + Phosphate  (cytosol)
   Genes: WP_018605678.1 or WP_018610058.1

80. Phosphomannomutase, EC 5.4.2.8
   D-Mannose 1-phosphate ⇌ D-Mannose 6-phosphate  (cytosol)
   Genes: WP_018605301.1 or WP_018609613.1

81. Mannose 6-phosphate phosphatase
   H2O + D-Mannose 6-phosphate → D-Mannose + Phosphate  (cytosol)
   Genes: WP_018607066.1 or WP_018607616.1

82. Hexokinase (D-mannose:ATP), EC 2.7.1.7
   ATP + D-Mannose → ADP + H+ + D-Mannose 6-phosphate  (cytosol)

83. Sucrose hydrolyzing enzyme, EC 3.2.1.48
   H2O + Sucrose → D-Fructose + D-Glucose  (cytosol)
   Genes: WP_018607628.1

84. 4-methyl-2-oxopentaoate dehydrogenase (ferredoxin)
   4-Methyl-2-oxopentanoate + CoA + Ferredoxin (oxidized form 4:2) ⇌ CO2 + H+ + Isovaleryl-CoA + Ferredoxin (reduced form 4:2)  (cytosol)

85. 3-methyl-2-oxopentanoate dehydrogenase (ferredoxin)
   (S)-3-Methyl-2-oxopentanoate + CoA + Ferredoxin (oxidized form 4:2) ⇌ CO2 + H+ + 2-Methylbutanoyl-CoA + Ferredoxin (reduced form 4:2)  (cytosol)

86. Xylose isomerase, EC 5.3.1.5
   D-Xylose ⇌ D-Xylulose  (cytosol)
   Genes: WP_026259381.1

87. Xylulokinase, EC 2.7.1.17
   ATP + D-Xylulose → ADP + H+ + D-Xylulose 5-phosphate  (cytosol)
   Genes: WP_018605670.1 or WP_018610272.1

88. L-xylulokinase, EC 2.7.1.53
   ATP + L-Xylulose → ADP + H+ + L-Xylulose 5-phosphate  (cytosol)
   Genes: WP_018605670.1